angiotensin II signaling pathway via AT2 receptor
Canis lupus familiaris, Rat Genome Database Pathway Ontology annotations

Angiotensin II signaling through the angiotensin type 2 receptor (AT2) is less well understood and rather controversial. It appears to counteract AT1 receptor function and promote apoptosis. Alternatively, it may complement the effects of AT1 receptor with deleterious consequences in cardiac pathologies. AT2 receptor appears to function in a G-protein dependent as well as independent manner.

Identifier: PW:0000528
Parent terms: is a angiotensin II signaling pathway
Evidence codes: ISO sequence orthology

Genes annotated directly (12):
- PTPN6 (protein tyrosine phosphatase non-receptor type 6): ISO PMID:18804122
- MTUS1 (microtubule associated scaffold protein 1): ISO PMID:20889352
- AGT (angiotensinogen): ISO PMID:16286564
- TIMP3 (TIMP metallopeptidase inhibitor 3): ISO PMID:20889352
- CNKSR1 (connector enhancer of kinase suppressor of Ras 1): ISO PMID:20889352
- DUSP1 (dual specificity phosphatase 1): ISO PMID:18804122
- ZBTB16 (zinc finger and BTB domain containing 16): ISO PMID:20889352
- ERBB3 (erb-b2 receptor tyrosine kinase 3): ISO PMID:20889352
- SLC9A6 (solute carrier family 9 member A6): ISO PMID:20889352
- GNAI3 (G protein subunit alpha i3): ISO PMID:22949090
- AGTR2 (angiotensin II receptor type 2): ISO PMID:10977869
- GNAI2 (G protein subunit alpha i2): ISO PMID:22949090
